Organism: Acer truncatum
Source: MapMan bin assignment (PLAZA 5.0)

Genes assigned to this bin (6):
Atru.chr11.1508, Atru.chr3.3378, Atru.chr13.861, Atru.chr3.1054, Atru.chr5.2299, Atru.chr8.1631

MapMan bin: Phytohormone action > signalling peptides > NCRP (non-cysteine-rich-peptide) category > phytosulfokine activity > pythosulfokine precursor polypeptide (PSK)
Identifier: 11.10.1.2.1
Parent bin: Phytohormone action > signalling peptides > NCRP (non-cysteine-rich-peptide) category > phytosulfokine activity
